A KEGG organism pathway
Organism: Billgrantia diversa (Prokaryotes > Bacteria > other Gammaproteobacteria > Billgrantia)
Projected from a reference pathway through KEGG orthologs, so not all of it need apply to this organism.

Reactions
* 3-Oxo-OPC8-CoA => OPC6-CoA. OPC6-CoA + Acetyl-CoA <=> CoA + 3-Oxo-OPC8-CoA (R07891, EC 2.3.1.16). Catalysed by acetyl-CoA acyltransferase: HNO52_07410, fadA (HNO52_14145).
* 3-Oxo-OPC6-CoA => OPC4-CoA. OPC4-CoA + Acetyl-CoA <=> CoA + 3-Oxo-OPC6-CoA (R07895, EC 2.3.1.16). Catalysed by acetyl-CoA acyltransferase: HNO52_07410, fadA.
* 3-Oxo-OPC4-CoA => (+)-7-Isojasmonic acid CoA. (+)-7-Isojasmonic acid CoA + Acetyl-CoA <=> CoA + 3-Oxo-OPC4-CoA (R07899, EC 2.3.1.16). Catalysed by acetyl-CoA acyltransferase: HNO52_07410, fadA.
* Phosphatidylcholine => (9Z,12Z,15Z)-Octadecatrienoic acid. Phosphatidylcholine + H2O <=> 1-Acyl-sn-glycero-3-phosphocholine + (9Z,12Z,15Z)-Octadecatrienoic acid (R07859, EC 3.1.1.4). Catalysed by phospholipase A1/A2: HNO52_07350.
* Phosphatidylcholine => (9Z,12Z,15Z)-Octadecatrienoic acid. Phosphatidylcholine + H2O <=> 2-Acyl-sn-glycero-3-phosphocholine + (9Z,12Z,15Z)-Octadecatrienoic acid (R07860, EC 3.1.1.32). Catalysed by phospholipase A1/A2: HNO52_07350.

Name of this pathway: alpha-Linolenic acid metabolism - Billgrantia diversa
KEGG pathway hamc00592
Class: Metabolism > Lipid metabolism
